ecModel_batch_improved (Yeast-Species-GEMs, ec_Naumovozyma_castellii_GEM), a genome-scale metabolic model of Naumovozyma castellii: subsystems with one or two reactions

- ATP + bicarbonate + urea -> ADP + H+ + phosphate + urea-1-carboxylic acid in the cytoplasm. urea carboxylase (EC 3.5.1.54, 6.3.4.6), encoded by G0VBI6_NAUCC.
- 3 H+ + H2O + urea-1-carboxylic acid -> 2 ammonium + 2 CO2 in the cytoplasm. allophanate hydrolase (EC 3.5.1.54, 6.3.4.6), encoded by G0VBI6_NAUCC.
Subsystem: Atrazine degradation

- beta-D-mannosyldiacetylchitobiosyldiphosphodolichol + GDP-alpha-D-mannose -> alpha-D-mannosyl-beta-D-mannosyldiacetylchitobiosyldiphosphodolichol + GDP + H+ in the Golgi. alpha 1,2-mannosyltransferase (EC 2.4.1.-), encoded by G0VBJ9_NAUCC or G0VBI5_NAUCC or G0VAG9_NAUCC or G0VA37_NAUCC or G0VBH9_NAUCC or G0V9T4_NAUCC or G0VHF3_NAUCC.
- GDP-alpha-D-mannose + N,N'-diacetylchitobiosyldiphosphodolichol -> beta-D-mannosyldiacetylchitobiosyldiphosphodolichol + GDP in the cytoplasm. beta-1,4 mannosyltransferase (EC 2.4.1.142), encoded by G0VJU6_NAUCC.
Subsystem: Various types of N-glycan biosynthesis

- beta-D-mannosyldiacetylchitobiosyldiphosphodolichol + GDP-alpha-D-mannose -> alpha-D-mannosyl-beta-D-mannosyldiacetylchitobiosyldiphosphodolichol + GDP + H+ in the Golgi. alpha 1,2-mannosyltransferase (EC 2.4.1.-), encoded by G0VBJ9_NAUCC or G0VBI5_NAUCC or G0VAG9_NAUCC or G0VA37_NAUCC or G0VBH9_NAUCC or G0V9T4_NAUCC or G0VHF3_NAUCC.
- dolichyl D-mannosyl phosphate -> dolichyl phosphate + H+ + mannan in the endoplasmic reticulum. dolichyl-phosphate-mannose--protein mannosyltransferase (EC 2.4.1.109), encoded by (G0VGM9_NAUCC and G0V9Q3_NAUCC) or (NCAS0I00420 [G0VJN0_NAUCC] and G0V9Q3_NAUCC) or (G0V736_NAUCC and G0V9Q3_NAUCC) or G0VGM9_NAUCC or NCAS0I00420 [G0VJN0_NAUCC] or G0V9Q3_NAUCC or G0V736_NAUCC or G0VL16_NAUCC.
Subsystem: Other types of O-glycan biosynthesis

- dolichyl D-mannosyl phosphate -> dolichyl phosphate + H+ + mannan in the endoplasmic reticulum. dolichyl-phosphate-mannose--protein mannosyltransferase (EC 2.4.1.109), encoded by (G0VGM9_NAUCC and G0V9Q3_NAUCC) or (NCAS0I00420 [G0VJN0_NAUCC] and G0V9Q3_NAUCC) or (G0V736_NAUCC and G0V9Q3_NAUCC) or G0VGM9_NAUCC or NCAS0I00420 [G0VJN0_NAUCC] or G0V9Q3_NAUCC or G0V736_NAUCC or G0VL16_NAUCC.
Subsystem: Mannose type O-glycan biosynthesis

- ATP + L-glutamate -> ADP + L-gamma-glutamyl phosphate in the cytoplasm. glutamate 5-kinase (EC 2.7.2.11), encoded by NCAS0A01340 [G0V5F7_NAUCC] or G0VGY0_NAUCC.
- H+ + L-gamma-glutamyl phosphate + NADPH -> L-glutamic 5-semialdehyde + NADP(+) + phosphate in the cytoplasm. glutamate-5-semialdehyde dehydrogenase (EC 1.2.1.41), encoded by G0VJM7_NAUCC.
Subsystem: Carbapenem biosynthesis

- H+ + NADH + oxygen + squalene -> (S)-2,3-epoxysqualene + H2O + NAD in the endoplasmic reticulum. squalene epoxidase (NAD) (EC 1.14.14.17), encoded by G0V703_NAUCC.
- H+ + NADPH + oxygen + squalene -> (S)-2,3-epoxysqualene + H2O + NADP(+) in the endoplasmic reticulum. squalene epoxidase (NADP) (EC 1.14.14.17), encoded by G0V703_NAUCC.
Subsystem: Sesquiterpenoid and triterpenoid biosynthesis

- hydrogen peroxide [peroxisome] + TRX1 [peroxisome] + 2.9026e-07 prot_G0V745 [cytoplasm] + 2.9026e-07 prot_G0VCW9 [cytoplasm] -> 2 H2O [peroxisome] + TRX1 disulphide [peroxisome]. hydrogen peroxide reductase (thioredoxin) (No1), encoded by G0V745_NAUCC and G0VCW9_NAUCC.
Subsystem: Sulfur relay system